Organism: Desulfosoma caldarium. Proteins placed by automatic annotation (unreviewed entries).

Member: 6-carboxytetrahydropterin synthase (EC 4.1.2.50). Genes: EDC27_1534 (A0A3N1V069)
  7,8-dihydroneopterin 3'-triphosphate + H2O = 6-carboxy-5,6,7,8-tetrahydropterin + triphosphate + acetaldehyde + 2 H(+) [RHEA:27966]

Pathway: 7-cyano-7-deazaguanine biosynthesis (purine metabolism) in Desulfosoma caldarium.
